Pathway: Nucleotide excision repair - Pseudomonas cavernae
KEGG pathway pcav03420
Organism: Pseudomonas cavernae (Prokaryotes > Bacteria > other Gammaproteobacteria > Pseudomonas)
Derived from the reference map by orthology, which does not show that the pathway is active here.
Only part of this genome's gene assignments is listed here.
Class: Genetic Information Processing > Replication and repair

Nucleotide excision repair (NER) is a mechanism to recognize and repair bulky DNA damage caused by compounds, environmental carcinogens, and exposure to UV-light. In humans hereditary defects in the NER pathway are linked to at least three diseases: xeroderma pigmentosum (XP), Cockayne syndrome (CS), and trichothiodystrophy (TTD). The repair of damaged DNA involves at least 30 polypeptides within two different sub-pathways of NER known as transcription-coupled repair (TCR-NER) and global genome repair (GGR-NER). TCR refers to the expedited repair of lesions located in the actively transcribed strand of genes by RNA polymerase II (RNAP II). In GGR-NER the first step of damage recognition involves XPC-hHR23B complex together with XPE complex (in prokaryotes, uvrAB complex). The following steps of GGR-NER and TCR-NER are similar.

## Genes
* ligB (D3880_01630): NAD-dependent DNA ligase LigB [K01972; EC 6.5.1.2]
* ligA (D3880_09525): NAD-dependent DNA ligase LigA [K01972; EC 6.5.1.2]
* polA (D3880_00395): DNA polymerase I [K02335; EC 2.7.7.7]
* D3880_22275: DNA helicase II [K03657; EC 5.6.2.4]
* uvrA (D3880_02950): excinuclease ABC subunit A [K03701]
* uvrB (D3880_14825): excinuclease ABC subunit B [K03702]
* uvrC (D3880_12245): excinuclease ABC subunit C [K03703]
* D3880_14175: transcription-repair coupling factor [K03723; EC 5.6.2.4]
